Target: Zp2
Organism: Mus musculus (translated from human by orthology)
Identifier: P20239
Protein name: Zona pellucida sperm-binding protein 2

Regulation collected from pathway and interaction resources:
1. Ar (Androgen receptor) regulates transcription of Zp2 [HTRIdb; PMID 20610535]
2. Binding partners, no direction known: Plcg1 [DOMINO, InnateDB, SPIKE; PMID 17474147]; Src [DOMINO, SPIKE; PMID 17474147]; Zp2 [HINT, IntAct, Lit-BM-17; PMID 26879157, 38490181]